Propanoate degradation in Gemmata obscuriglobus

Class: Organic acid metabolism. Proteins placed by automatic annotation (unreviewed entries).

Member: methylisocitrate lyase (EC 4.1.3.30). Genes: prpB (C1280_24665, A0A2Z3HDV0)
  (2S,3R)-3-hydroxybutane-1,2,3-tricarboxylate = pyruvate + succinate [RHEA:16809]
